Malonyl-CoA biosynthesis in Lacticaseibacillus manihotivorans DSM 13343 = JCM 12514

Class: Lipid metabolism. Proteins placed by automatic annotation (unreviewed entries).

Sub-pathway: malonyl-CoA from acetyl-CoA
Step 1 of 1: acetyl-CoA carboxytransferase (EC 2.1.3.15). Genes: FD01_GL000481 (A0A0R1QP71)
  N(6)-carboxybiotinyl-L-lysyl-[protein] + acetyl-CoA = N(6)-biotinyl-L-lysyl-[protein] + malonyl-CoA [RHEA:54728]
